Pathway: Glycosphingolipid biosynthesis - globo and isoglobo series - Sus scrofa (pig)
KEGG pathway ssc00603
Organism: Sus scrofa (pig) (Eukaryotes > Animals > Mammals > Artiodactyla)
The steps and any description are KEGG's general ones. This genome's genes are matched to them by orthology.
Class: Metabolism > Glycan biosynthesis and metabolism

## Glycosphingolipid biosynthesis, globo-series, LacCer => Gb4Cer (module M00068, complete in this genome)
Step 1: Lactosylceramide => Globotriaosylceramide. UDP-D-galactose + Lactosylceramide <=> UDP + Globotriaosylceramide (R05960, EC 2.4.1.228). Catalysed by lactosylceramide 4-alpha-galactosyltransferase: A4GALT (100524987).
Step 2: Globotriaosylceramide => Globoside. UDP-N-acetyl-D-galactosamine + Globotriaosylceramide <=> UDP + Globoside (R05962, EC 2.4.1.79). Catalysed by galactosylgalactosylglucosylceramide beta-D-acetylgalactosaminyltransferase: B3GALNT1 (397634).

## Further reactions
- Lactosylceramide => iGb3-Cer. UDP-D-galactose + Lactosylceramide <=> UDP + iGb3-Cer (R11320, EC 2.4.1.87). Catalysed by alpha-1,3-galactosyltransferase 2: A3GALT2 (100739829).
- iGb3-Cer => iGb4-Cer. UDP-N-acetyl-D-galactosamine + iGb3-Cer <=> UDP + iGb4-Cer (R11321, EC 2.4.1.79). Catalysed by galactosylgalactosylglucosylceramide beta-D-acetylgalactosaminyltransferase: B3GALNT1.
- iGb4-Cer => (Gal)2 (GalNAc)2 (Glc)1 (Cer)1. UDP-N-acetyl-D-galactosamine + iGb4-Cer <=> UDP + G02977 (R11322, EC 2.4.1.88). Catalysed by globoside alpha-N-acetylgalactosaminyltransferase: GBGT1 (110256486).
- Globotriaosylceramide => Lactosylceramide. H2O + Globotriaosylceramide <=> D-Galactose + Lactosylceramide (R05961, EC 3.2.1.22). Catalysed by alpha-galactosidase: GLA (100415928).
- Globoside => Globotriaosylceramide. H2O + Globoside <=> N-Acetyl-D-galactosamine + Globotriaosylceramide (R05963, EC 3.2.1.52). Catalysed by hexosaminidase: HEXA (100142664), HEXB (396958).
- Globoside => Galactosylgloboside. UDP-D-galactose + Globoside <=> UDP + Galactosylgloboside (R05964, EC 2.4.1.-). Catalysed by beta-1,3-galactosyltransferase 5: B3GALT5 (100516832).
- (Gal)4 (GalNAc)1 (Glc)1 (GlcNAc)1 (Cer)1 => (Gal)4 (GalNAc)1 (Glc)1 (GlcNAc)1 (LFuc)1 (Cer)1. GDP-L-fucose + G00103 <=> GDP + G00104 (R05904, EC 2.4.1.152). Catalysed by 4-galactosyl-N-acetylglucosaminide 3-alpha-L-fucosyltransferase: FUT9 (102160171).
- Galactosylgloboside => Monosialylgalactosylgloboside. CMP-N-acetylneuraminate + Galactosylgloboside <=> CMP + Monosialylgalactosylgloboside (R05967, EC 2.4.3.2). Catalysed by beta-galactoside alpha-2,3-sialyltransferase (sialyltransferase 4A): ST3GAL1 (445537); beta-galactoside alpha-2,3-sialyltransferase (sialyltransferase 4B): ST3GAL2 (100627772).
- Monosialylgalactosylgloboside => V3(NeuAc)2-Gb5Cer. Monosialylgalactosylgloboside + CMP-N-acetylneuraminate <=> V3(NeuAc)2-Gb5Cer + CMP (R13175, EC 2.4.3.8). Catalysed by alpha-N-acetylneuraminate alpha-2,8-sialyltransferase (sialyltransferase 8A): ST8SIA1 (100625270).
- Galactosylgloboside => Globo-H. GDP-L-fucose + Galactosylgloboside <=> GDP + Globo-H (R05968, EC 2.4.1.69). Catalysed by galactoside 2-L-fucosyltransferase 1/2: FUT2B (100524201), FUT1 (397138), FUT2 (397139).
- Globo-H => Globo-A. Globo-H + UDP-N-acetyl-D-galactosamine <=> Globo-A + UDP (R13171, EC 2.4.1.40). Catalysed by histo-blood group ABO system transferase: ABO (396713).
- Globo-H => Globo-B. Globo-H + UDP-D-galactose <=> Globo-B + UDP (R13172, EC 2.4.1.37). Catalysed by histo-blood group ABO system transferase: ABO.
- Globoside => Forssman antigen. UDP-N-acetyl-D-galactosamine + Globoside <=> UDP + Forssman antigen (R05965, EC 2.4.1.88). Catalysed by globoside alpha-N-acetylgalactosaminyltransferase: GBGT1.
- Forssman antigen => Globoside. H2O + Forssman antigen <=> N-Acetyl-D-galactosamine + Globoside (R05966, EC 3.2.1.49). Catalysed by alpha-N-acetylgalactosaminidase: NAGA (100142667).
- Globoside => IV4-alpha-Gal-Gb4Cer. UDP-D-galactose + Globoside <=> UDP + IV4-alpha-Gal-Gb4Cer (R11376, EC 2.4.1.228). Catalysed by lactosylceramide 4-alpha-galactosyltransferase: A4GALT.
- IV4-alpha-Gal-Gb4Cer => NORint. UDP-N-acetyl-D-galactosamine + IV4-alpha-Gal-Gb4Cer <=> UDP + NORint (R11379, EC 2.4.1.79). Catalysed by galactosylgalactosylglucosylceramide beta-D-acetylgalactosaminyltransferase: B3GALNT1.
- NORint => NOR2 antigen. UDP-D-galactose + NORint <=> UDP + NOR2 antigen (R11377, EC 2.4.1.228). Catalysed by lactosylceramide 4-alpha-galactosyltransferase: A4GALT.

## Modules complete in this genome
- Glycosphingolipid biosynthesis, globo-series, LacCer => Gb4Cer (M00068)
